Pathway: Polyketide sugar unit biosynthesis - Arthrobacter zhangbolii
KEGG pathway azh00523
Organism: Arthrobacter zhangbolii (Prokaryotes > Bacteria > Actinomycetota > Arthrobacter)
Derived from the reference map by orthology, which does not show that the pathway is active here.
Class: Metabolism > Metabolism of terpenoids and polyketides

## dTDP-L-Rha biosynthesis, Glc-1P => dTDP-L-Rha (module M00793, complete in this genome)
1) D-Glucose 1-phosphate => dTDP-glucose. dTTP + D-Glucose 1-phosphate <=> Diphosphate + dTDP-glucose (R02328, EC 2.7.7.24). Catalysed by glucose-1-phosphate thymidylyltransferase: rfbA (MUK71_11585).
2) dTDP-glucose => dTDP-4-oxo-6-deoxy-D-glucose. dTDP-glucose <=> dTDP-4-oxo-6-deoxy-D-glucose + H2O (R06513, EC 4.2.1.46). Catalysed by dTDP-glucose 4,6-dehydratase: rfbB (MUK71_11575).
3) dTDP-4-oxo-6-deoxy-D-glucose <=> dTDP-4-dehydro-beta-L-rhamnose (R06514, EC 5.1.3.13). Catalysed by dTDP-4-dehydrorhamnose 3,5-epimerase/reductase: MUK71_11570.
4) dTDP-4-dehydro-beta-L-rhamnose => dTDP-L-rhamnose. dTDP-L-rhamnose + NADP+ <=> dTDP-4-dehydro-beta-L-rhamnose + NADPH + H+ (R02777, EC 1.1.1.133). Catalysed by dTDP-4-dehydrorhamnose 3,5-epimerase/reductase: MUK71_11570.

## Compounds on the reference map, across all species
D-Glucose 1-phosphate; dTDP-4-dehydro-beta-L-rhamnose; dTDP-glucose; dTDP-6-deoxy-beta-L-talose; dTDP-L-rhamnose; dTDP-4-amino-4,6-dideoxy-D-glucose; dTDP-D-glucuronate; dTDP-3,4-dioxo-2,6-dideoxy-D-glucose; dTDP-D-fucose; dTDP-4-dimethylamino-4,6-dideoxy-5-C-methyl-D-allose; dTDP-4-oxo-5-C-methyl-L-rhamnose; dTDP-4-amino-4,6-dideoxy-5-C-methyl-D-allose; dTDP-4-oxo-6-deoxy-D-glucose; dTDP-3-oxo-6-deoxy-D-glucose; dTDP-3-oxo-4,6-dideoxy-D-glucose; dTDP-3-amino-3,4,6-trideoxy-D-glucose; dTDP-D-desosamine; dTDP-6-deoxy-D-allose; dTDP-3-methyl-4-oxo-2,6-dideoxy-L-allose; dTDP-L-mycarose; Maltol; dTDP-L-megosamine; dTDP-L-olivose; dTDP-L-oleandrose; dTDP-4-oxo-2,6-dideoxy-D-glucose; dTDP-3-amino-3,6-dideoxy-D-glucose; dTDP-4-oxo-6-deoxy-D-allose; dTDP-4-oxo-2,6-dideoxy-L-mannose; dTDP-4-oxo-2,6-dideoxy-D-allose; dTDP-D-mycaminose; dTDP-3-amino-2,3,6-trideoxy-4-keto-D-glucose; dTDP-5-dimethyl-L-lyxose; dTDP-3-oxo-2,6-dideoxy-D-glucose; dTDP-2,6-dideoxy-D-kanosamine; dTDP-D-angolosamine; dTDP-4-oxo-2,3,6-trideoxy-D-glucose; dTDP-4-amino-2,3,4,6-tetradeoxy-D-glucose; dTDP-D-forosamine; dTDP-3-methyl-4-oxo-2,6-dideoxy-D-glucose; dTDP-3-amino-3,6-dideoxy-alpha-D-galactopyranose; dTDP-3-dimethylamino-3,6-dideoxy-alpha-D-galactopyranose; dTDP-3-dehydro-6-deoxy-alpha-D-galactopyranose; dTDP-3-acetamido-3,6-dideoxy-alpha-D-galactopyranose; dTDP-alpha-D-fucofuranose; dTDP-3-O-methyl-4-oxo-2,6-dideoxy-L-mannose; dTDP-3-N,N-dimethylamino-2,3,6-trideoxy-4-keto-D-glucose; dTDP-3-N,N-dimethylamino-4-oxo-2,3,6-trideoxy-L-allose; dTDP-4-hydroxyamino-4,6-dideoxy-alpha-D-glucose; dTDP-4-deoxy-4-thio-alpha-D-digitoxose; dTDP-3-O-methyl-beta-L-rhamnose; dTDP-4-oxo-alpha-D-xylose; dTDP-4-oxo-2-deoxy-alpha-D-pentos-2-ene; dTDP-4-oxo-2-deoxy-beta-L-xylose; dTDP-4-amino-2,4-dideoxy-beta-L-xylose; dTDP-4-methylamino-2,4-dideoxy-beta-L-xylose; dTDP-4-ethylamino-3-O-methyl-2,4-dideoxy-L-threo-pentopyranose; dTDP-3-methyl-4-oxo-alpha-D-ribopyranose; dTDP-madurosamine

## Modules complete in this genome
* dTDP-L-Rha biosynthesis, Glc-1P => dTDP-L-Rha (M00793)

## Related pathways
* Novobiocin biosynthesis; Amino sugar and nucleotide sugar metabolism; Streptomycin biosynthesis
